Organism: Calamus simplicifolius
Source: MapMan bin assignment (PLAZA 5.0)

Genes assigned to this bin (1):
- CALSI_Maker00038691

MapMan bin: Photosynthesis > photophosphorylation > photosystem II > photosynthetic acclimation > non-photochemical quenching (NPQ) > qE/qZ-type quenching > xanthophyll cycle > violaxanthin de-epoxidase (VDE)
Identifier: 1.1.1.5.3.1.2.1
Parent bin: Photosynthesis > photophosphorylation > photosystem II > photosynthetic acclimation > non-photochemical quenching (NPQ) > qE/qZ-type quenching > xanthophyll cycle
